# Fut8
Organism: Mus musculus (translated from human by orthology)
Evidence: text mining, prediction, high-throughput screens or automatic expansion of pathway diagrams; not curated as such by hand
Identifier: Q9WTS2
Protein name: Alpha-(1,6)-fucosyltransferase

Text-mined or predicted regulation:
Hif1a (Hypoxia-inducible factor 1-alpha) regulates transcription of Fut8 [PAZAR, DoRothEA confidence D; PMID 21447827]
Transcription factors without a cited paper, each regulates transcription of Fut8: Ahr, Bmal1, Gata1, Gtf2b, Irf1, Nanog, Onecut1 [ReMap, DoRothEA confidence D]; Batf, Bcl11a, Cebpb, Ebf1, Ep300, Fosl2, Foxa2, Hdac2, Irf4, Jund, Mef2a, Mef2c, Nfkb1, Rxra, Tcf12, Tcf4, Usf1 [ENCODE-distal]; Cebpa, E2f4, Egr1, Esr1, Ets1, Fos, Foxp1, Gata2, Gata3, Hnf4a, Mitf, Prdm14, Runx1, Sox2, Tfap2c, Znf263 [PAZAR, DoRothEA confidence D]; Ctcf, Spi1 [ENCODE-distal, PAZAR, DoRothEA confidence D]; E2f1 [PAZAR, ReMap, DoRothEA confidence B]; Rad21 [ENCODE-distal, ENCODE-proximal]; Stat1 [JASPAR, PAZAR, DoRothEA confidence C]